A KEGG organism pathway
Organism: Deinococcus wulumuqiensis (Prokaryotes > Bacteria > Deinococcota > Deinococcus)
Genes are placed on KEGG's reference pathway by orthology. The organism may not use every step.

[Genes]
  secD (DVJ83_02255): protein translocase subunit SecD [K12257]
  DVJ83_01135: preprotein translocase subunit SecE [K03073]
  DVJ83_02240: preprotein translocase subunit SecG [K03075]
  DVJ83_00780: preprotein translocase subunit SecY [K03076]
  yidC (DVJ83_00620): membrane protein insertase YidC [K03217]
  DVJ83_08370: preprotein translocase subunit SecA [K03070; EC 7.4.2.8]
  DVJ83_08985: signal recognition particle-docking protein FtsY [K03110]
  ffh (DVJ83_02195): signal recognition particle protein [K03106; EC 3.6.5.4]
  tatA (DVJ83_07265): twin-arginine translocase TatA/TatE family subunit [K03116]
  tatA (DVJ83_12600): twin-arginine translocase TatA/TatE family subunit [K03116]
  tatC (DVJ83_07260): twin-arginine translocase subunit TatC [K03118]
  DVJ83_16025: hypothetical protein
  DVJ83_16180: pilus assembly protein PilQ
  DVJ83_16225: prepilin-type N-terminal cleavage/methylation domain-containing protein
  DVJ83_16890: type II secretion system protein

Name of this pathway: Bacterial secretion system - Deinococcus wulumuqiensis
KEGG pathway dwu03070
Class: Environmental Information Processing > Membrane transport
